Cell wall biosynthesis in Akkermansia muciniphila YL44
Subsystem of AGORA2 Akkermansia muciniphila YL44, a genome-scale metabolic model of Akkermansia muciniphila YL44, version 2.01. It holds 28 reactions and 15 genes.

- Acetyl-CoA + D-Glucosamine 1-phosphate → N-Acetyl-D-glucosamine 1-phosphate + CoA + H+ in the cytosol. glucosamine-1-phosphate N-acetyltransferase (EC 2.3.1.157), encoded by (Akkermansia_muciniphila_YL44__.RAST.CDS.2603 or Akkermansia_muciniphila_YL44__.RAST.CDS.2604) and (Akkermansia_muciniphila_YL44__.RAST.CDS.2604 or Akkermansia_muciniphila_YL44__.RAST.CDS.2603). MetaNetX MNXR2417.
- Glycerol 3-phosphate + fa6coa,Iso-C16:0 CoA Isohexadecanoyl-CoA ⇌ 1-hexadecanoyl-sn-glycerol 3-phosphate + CoA in the cytosol. Hexadecanoyl(palmitoyl)-glycerol-3-phosphate O-acyltransferase, encoded by Akkermansia_muciniphila_YL44__.RAST.CDS.1907 and Akkermansia_muciniphila_YL44__.RAST.CDS.2578. MetaNetX MNXR80496.
- D-Glucosamine 1-phosphate ⇌ D-Glucosamine 6-phosphate in the cytosol. phosphoglucosamine mutase (EC 5.4.2.10), no gene assigned. MetaNetX MNXR4183.
- Prenol-45n teichoic acid + 45 UDPglucose ⇌ 45 H+ + Prenol-45n teichoic acid-glucose substituted + 45 UDP in the cytosol. Polyglycerol-phosphate alpha-glucosyltransferase, encoded by Akkermansia_muciniphila_YL44__.RAST.CDS.1169. MetaNetX MNXR80491.
- Glycerol 3-phosphate + Stearoyl-CoA (n-C18:0CoA) → 1-octadecanoyl-sn-glycerol 3-phosphate + CoA in the cytosol. Stearoyl-glycerol-3-phosphate O-acyltransferase, encoded by Akkermansia_muciniphila_YL44__.RAST.CDS.1907 and Akkermansia_muciniphila_YL44__.RAST.CDS.2578. MetaNetX MNXR92341.
- Glycerol 3-phosphate + Tetradecanoyl-CoA (n-C14:0CoA) ⇌ 1-tetradecanoyl-sn-glycerol 3-phosphate + CoA in the cytosol. Tetradecanoyl-CoA(myristoyl)-glycerol-3-phosphate O-acyltransferase, encoded by Akkermansia_muciniphila_YL44__.RAST.CDS.1907 and Akkermansia_muciniphila_YL44__.RAST.CDS.2578. MetaNetX MNXR28660.
- dTDP-4-dehydro-6-deoxy-alpha-D-glucose(2-) → dTDP-4-dehydro-6-deoxy-L-mannose(2-) in the cytosol. DTDP-4-Dehydrorhamnose 3, 5-Epimerase (EC 5.1.3.13), no gene assigned. MetaNetX MNXR74752.
- Myristoyllipoteichoic acid (n=24), linked, unsubstituted + 24 UDPglucose ⇌ 24 H+ + Myristoyllipoteichoic acid (n=24), linked, glucose substituted + 24 UDP in the cytosol. Myristoyl-lipoteichoic acid synthesis n=24 linked glucose substituted, encoded by Akkermansia_muciniphila_YL44__.RAST.CDS.1169. MetaNetX MNXR80535.
- Palmitoyllipoteichoic acid (n=24), linked, unsubstituted + 24 UDPglucose ⇌ 24 H+ + Palmitoyllipoteichoic acid (n=24), linked, glucose substituted + 24 UDP in the cytosol. Palmitoyl-lipoteichoic acid synthesis n=24 linked glucose substituted, encoded by Akkermansia_muciniphila_YL44__.RAST.CDS.1169. MetaNetX MNXR80534.
- Stearoyllipoteichoic acid (n=24), linked, unsubstituted + 24 UDPglucose ⇌ 24 H+ + Stearoyllipoteichoic acid (n=24), linked, glucose substituted + 24 UDP in the cytosol. Stearoyl-lipoteichoic acsd synthesis n=24 linked glucose substituted, encoded by Akkermansia_muciniphila_YL44__.RAST.CDS.1169. MetaNetX MNXR80536.
- Anteisopentadecanoyllipoteichoic acid (n=24), linked, unsubstituted + 24 UDPglucose ⇌ Anteisopentadecanoyllipoteichoic acid (n=24), linked, glucose substituted + 24 H+ + 24 UDP in the cytosol. Anteisopentadecanoyl-lipoteichoic acid synthesis n=24 linked glucose substituted, encoded by Akkermansia_muciniphila_YL44__.RAST.CDS.1169. MetaNetX MNXR80541.
- Anteisoheptadecanoyllipoteichoic acid (n=24), linked, unsubstituted + 24 UDPglucose ⇌ Anteisoheptadecanoyllipoteichoic acid (n=24), linked, glucose substituted + 24 H+ + 24 UDP in the cytosol. Anteisoheptadecanoyl-lipoteichoic acid synthesis n=24 linked glucose substituted, encoded by Akkermansia_muciniphila_YL44__.RAST.CDS.1169. MetaNetX MNXR80538.
- Isotetradecanoyllipoteichoic acid (n=24), linked, unsubstituted + 24 UDPglucose ⇌ 24 H+ + Isotetradecanoyllipoteichoic acid (n=24), linked, glucose substituted + 24 UDP in the cytosol. Isotetradecanoyl-lipoteichoic acid synthesis n=24 linked glucose substituted, encoded by Akkermansia_muciniphila_YL44__.RAST.CDS.1169. MetaNetX MNXR80539.
- Isopentadecanoyllipoteichoic acid (n=24), linked, unsubstituted + 24 UDPglucose ⇌ 24 H+ + Isopentadecanoyllipoteichoic acid (n=24), linked, glucose substituted + 24 UDP in the cytosol. Isopentadecanoyl-lipoteichoic acid synthesis n=24 linked glucose substituted, encoded by Akkermansia_muciniphila_YL44__.RAST.CDS.1169. MetaNetX MNXR80540.
- Isohexadecanoyllipoteichoic acid (n=24), linked, unsubstituted + 24 UDPglucose ⇌ 24 H+ + Isohexadecanoyllipoteichoic acid (n=24), linked, glucose substituted + 24 UDP in the cytosol. Isohexadecanoyl-lipoteichoic acid synthesis n=24 linked glucose substituted, encoded by Akkermansia_muciniphila_YL44__.RAST.CDS.1169. MetaNetX MNXR80542.
- Isoheptadecanoyllipoteichoic acid (n=24), linked, unsubstituted + 24 UDPglucose ⇌ 24 H+ + Isoheptadecanoyllipoteichoic acid (n=24), linked, glucose substituted + 24 UDP in the cytosol. Isoheptadecanoyl-lipoteichoic acid synthesis n=24 linked glucose substituted, encoded by Akkermansia_muciniphila_YL44__.RAST.CDS.1169. MetaNetX MNXR80537.
- H+ + NADPH + UDP-N-acetyl-3-O-(1-carboxyvinyl)-D-glucosamine → NADP+ + UDP-N-acetylmuramate in the cytosol. UDP-N-acetylenolpyruvoylglucosamine reductase (EC 1.1.1.158), encoded by Akkermansia_muciniphila_YL44__.RAST.CDS.2363. MetaNetX MNXR55988.
- L-alanine + ATP + UDP-N-acetylmuramate → ADP + H+ + phosphate + UDP-N-acetylmuramoyl-L-alanine in the cytosol. UDP-N-acetylmuramoyl-L-alanine synthetase (EC 6.3.2.8), encoded by Akkermansia_muciniphila_YL44__.RAST.CDS.2363. MetaNetX MNXR55986.
- ATP + D-Glutamate + UDP-N-acetylmuramoyl-L-alanine → ADP + H+ + phosphate + UDP-N-acetylmuramoyl-L-alanyl-D-glutamate in the cytosol. UDP-N-acetylmuramoyl-L-alanyl-D-glutamate synthetase (EC 6.3.2.9), encoded by Akkermansia_muciniphila_YL44__.RAST.CDS.2359. MetaNetX MNXR5205.
- meso-2,6-Diaminoheptanedioate + ATP + UDP-N-acetylmuramoyl-L-alanyl-D-glutamate → ADP + H+ + phosphate + UDP-N-acetylmuramoyl-L-alanyl-D-gamma-glutamyl-meso-2,6-diaminopimelate in the cytosol. UDP-N-acetylmuramoyl-L-alanyl-D-glutamyl-meso-2,6-diaminopimelate synthetase (EC 6.3.2.13), encoded by Akkermansia_muciniphila_YL44__.RAST.CDS.2356. MetaNetX MNXR5186.
- D-Alanyl-D-alanine + ATP + UDP-N-acetylmuramoyl-L-alanyl-D-gamma-glutamyl-meso-2,6-diaminopimelate → ADP + H+ + phosphate + UDP-N-acetylmuramoyl-L-alanyl-D-glutamyl-meso-2,6-diaminopimeloyl-D-alanyl-D-alanine in the cytosol. UDP-N-acetylmuramoyl-L-alanyl-D-glutamyl-meso-2,6-diaminopimeloyl-D-alanyl-D-alanine synthetase (EC 6.3.2.15), no gene assigned. MetaNetX MNXR5251.
- Undecaprenyl phosphate + UDP-N-acetylmuramoyl-L-alanyl-D-glutamyl-meso-2,6-diaminopimeloyl-D-alanyl-D-alanine → Undecaprenyl-diphospho-N-acetylmuramoyl-L-alanyl-D-glutamyl-meso-2,6-diaminopimeloyl-D-alanyl-D-alanine + UMP in the cytosol. phospho-N-acetylmuramoyl-pentapeptide-transferase (meso-2,6-diaminopimelate) (EC 2.7.8.13), encoded by Akkermansia_muciniphila_YL44__.RAST.CDS.2358. MetaNetX MNXR4101.
- UDP-N-acetyl-alpha-D-glucosamine(2-) + Undecaprenyl-diphospho-N-acetylmuramoyl-L-alanyl-D-glutamyl-meso-2,6-diaminopimeloyl-D-alanyl-D-alanine → H+ + Undecaprenyl-diphospho-N-acetylmuramoyl-(N-acetylglucosamine)-L-ala-D-glu-meso-2,6-diaminopimeloyl-D-ala-D-ala + UDP in the cytosol. UDP-N-acetylglucosamine-N-acetylmuramyl-(pentapeptide)pyrophosphoryl-undecaprenol N-acetylglucosamine transferase (EC 2.4.1.227), encoded by Akkermansia_muciniphila_YL44__.RAST.CDS.2362. MetaNetX MNXR55985.
- Peptidoglycan polymer (n-1 subunits) + H+ + Undecaprenyl-diphospho-N-acetylmuramoyl-(N-acetylglucosamine)-L-ala-D-glu-meso-2,6-diaminopimeloyl-D-ala-D-ala → Peptidoglycan polymer (n subunits) + CO2 + Undecaprenyl diphosphate in the cytosol. Peptidoglycan subunit synthesis, encoded by Akkermansia_muciniphila_YL44__.RAST.CDS.441 or Akkermansia_muciniphila_YL44__.RAST.CDS.1800 or Akkermansia_muciniphila_YL44__.RAST.CDS.1478. MetaNetX MNXR67415.
- H2O + Undecaprenyl diphosphate → H+ + phosphate + Undecaprenyl phosphate in the cytosol. undecaprenyl-diphosphatase (EC 3.6.1.27), encoded by Akkermansia_muciniphila_YL44__.RAST.CDS.1194. MetaNetX MNXR55989.
- UDP-N-acetylmuramoyl-L-alanyl-gamma-D-glutamyl-L-lysyl-D-alanyl-D-alanine + Undecaprenyl phosphate → Undecaprenyl-diphospho-N-acetylmuramoyl-L-alanyl-gamma-D-glutamyl-L-lysyl-D-alanyl-D-alanine + UMP in the cytosol. phospho-N-acetylmuramoyl-pentapeptide-transferase (gamma-glutamate) (EC 2.7.8.13), encoded by Akkermansia_muciniphila_YL44__.RAST.CDS.2358. MetaNetX MNXR55822.
- Undecaprenyl-diphospho-N-acetylmuramoyl-L-alanyl-gamma-D-glutamyl-L-lysyl-D-alanyl-D-alanine + UDP-N-acetyl-alpha-D-glucosamine(2-) → H+ + Undecaprenyl-diphospho-N-acetylmuramoyl-(N-acetylglucosamine)-L-alanyl-gamma-D-glutamyl-L-lysyl-D-alanyl-D-alanine + UDP in the cytosol. UDP-N-acetylglucosamine-N-acetylmuramyl-(pentapeptide)pyrophosphoryl-undecaprenol N-acetylglucosamine transferase (EC 2.4.1.227), encoded by Akkermansia_muciniphila_YL44__.RAST.CDS.2362. MetaNetX MNXR55984.
- Farnesyl diphosphate + 8 Isopentenyl diphosphate → 8 Diphosphate + Undecaprenyl diphosphate in the cytosol. Undecaprenyl diphosphate synthase (EC 2.5.1.31), encoded by Akkermansia_muciniphila_YL44__.RAST.CDS.380. MetaNetX MNXR55990.